Organism: Acanthamoeba castellanii str. Neff. Proteins placed by automatic annotation (unreviewed entries).

Sub-pathway: phosphatidylglycerol from CDP-diacylglycerol
Step 1 of 2: CDP-diacylglycerol--glycerol-3-phosphate 1-phosphatidyltransferase (EC 2.7.8.5). Genes: ACA1_361010 (L8HD08)
  a CDP-1,2-diacyl-sn-glycerol + sn-glycerol 3-phosphate = a 1,2-diacyl-sn-glycero-3-phospho-(1'-sn-glycero-3'-phosphate) + CMP + H(+) [RHEA:12593]

Pathway: phosphatidylglycerol biosynthesis (phospholipid metabolism) in Acanthamoeba castellanii str. Neff.
